Glycolysis / Gluconeogenesis in Nocardioides lianchengensis CGMCC 4 6858
Subsystem of EMBL GEMs Nocardioides lianchengensis CGMCC 4 6858, a genome-scale metabolic model of Nocardioides lianchengensis CGMCC 4 6858. It holds 23 reactions and 34 genes.
The model file names no subsystems; reactions are grouped by the subsystem or pathway that their identifiers have in BiGG, VMH, KEGG or MetaCyc, so a group may be only a fragment of its pathway.

reaction | equation | compartment | EC | gene rule | PMID
Alcohol dehydrogenase (ethanol, NADP) | Ethanol + NADP+ ⇌ Acetaldehyde + H+ + NADPH | cytosol | 1.1.1.1, 1.1.1.184, 1.1.1.2 | WP_090850249.1 or WP_090860821.1 | -
Enolase | D-Glycerate 2-phosphate ⇌ H2O + Phosphoenolpyruvate | cytosol | 4.2.1.11 | WP_090858518.1 | -
Pyruvate kinase | ADP + H+ + Phosphoenolpyruvate → ATP + Pyruvate | cytosol | 2.7.1.40 | WP_090854761.1 or WP_090861024.1 | -
L-lactate dehydrogenase | L-Lactate + NAD+ ⇌ H+ + NADH + Pyruvate | cytosol | 1.1.1.27 | WP_090860945.1 | -
Pyruvate dehydrogenase | CoA + NAD+ + Pyruvate → Acetyl-CoA + CO2 + NADH | cytosol | 2.3.1.12 | WP_090850132.1 and WP_090860170.1 and WP_090861021.1 | -
Phosphoenolpyruvate synthase | ATP + H2O + Pyruvate → AMP + 2 H+ + Phosphoenolpyruvate + Phosphate | cytosol | 2.7.9.2 | WP_090853817.1 | -
Fructose-bisphosphate aldolase | D-Fructose 1,6-bisphosphate ⇌ Dihydroxyacetone phosphate + Glyceraldehyde 3-phosphate | cytosol | 4.1.2.13 | WP_090859912.1 | -
Triose-phosphate isomerase | Dihydroxyacetone phosphate ⇌ Glyceraldehyde 3-phosphate | cytosol | 5.3.1.1 | WP_090856102.1 or WP_090856105.1 | -
Fructose 6-phosphate aldolase | D-Fructose 6-phosphate ⇌ Dihydroxyacetone + Glyceraldehyde 3-phosphate | cytosol | 4.1.2 | - | -
Glyceraldehyde-3-phosphate dehydrogenase | Glyceraldehyde 3-phosphate + NAD+ + Phosphate ⇌ 3-Phospho-D-glyceroyl phosphate + H+ + NADH | cytosol | 1.2.1.59 | WP_090856099.1 | -
Phosphoglycerate kinase | 3-Phospho-D-glycerate + ATP ⇌ 3-Phospho-D-glyceroyl phosphate + ADP | cytosol | 2.7.2.3 | WP_090856102.1 | -
Fructose-bisphosphatase | D-Fructose 1,6-bisphosphate + H2O → D-Fructose 6-phosphate + Phosphate | cytosol | 3.1.3.11 | WP_090858102.1 or WP_090860055.1 | -
Glucose-6-phosphate isomerase | D-Glucose 6-phosphate ⇌ D-Fructose 6-phosphate | cytosol | 5.3.1.9 | WP_090856124.1 | -
Glycine-cleavage complex | NAD+ + Dihydrolipolprotein → H+ + NADH + Lipoylprotein | cytosol | 1.8.1.4 | WP_090860169.1 or (WP_090850134.1 and WP_090855736.1) | -
PEPCK re | GTP + Oxaloacetate → CO2 + GDP + Phosphoenolpyruvate | cytosol | 4.1.1.32 | WP_090860490.1 | -
Phosphoglycerate mutase | D-Glycerate 2-phosphate ⇌ 3-Phospho-D-glycerate | cytosol | 5.4.2.12 | WP_090853741.1 or WP_090856416.1 or WP_090859634.1 or WP_090860678.1 | -
Glucose-6-phosphate phosphatase | D-Glucose 6-phosphate + H2O → D-Glucose + Phosphate | cytosol | 3.1.3.9 | WP_090858384.1 | -
Hexokinase (D-glucose:ATP) | ATP + D-Glucose → ADP + D-Glucose 6-phosphate + H+ | cytosol | 2.7.1.2 | WP_090849940.1 or WP_090850907.1 or WP_090852313.1 | -
1,4-alpha-glucan branching enzyme (glycogen -> bglycogen) | Glycogen → Branching glycogen | cytosol | 2.4.1.18 | WP_090859413.1 | -
Glycogen debranching enzyme (bglycogen -> glycogen) | Branching glycogen → Glycogen | cytosol | 2.4.1.18 | WP_090860394.1 | -
Glycogen phosphorylase | Glycogen + Phosphate → D-Glucose 1-phosphate | cytosol | - | WP_090859402.1 or WP_090859413.1 | -
Glucose-1-phosphate adenylyltransferase | ATP + D-Glucose 1-phosphate + H+ → ADPglucose + Diphosphate | cytosol | 2.7.7.27 | WP_090850198.1 or WP_090860340.1 | -
Glycogen synthase (ADPGlc) | ADPglucose → ADP + Glycogen + H+ | cytosol | 2.4.1.21 | - | -